MapMan bin: RNA biosynthesis > RNA polymerase II-dependent transcription > RNA polymerase-II phosphorylation/dephosphorylation > group-II phosphatase
Species: Lolium perenne
Database: MapMan bin assignment (PLAZA 5.0)
Identifier: 15.3.2.3
Parent bin: RNA biosynthesis > RNA polymerase II-dependent transcription > RNA polymerase-II phosphorylation/dephosphorylation

Genes assigned to this bin (2):
- V3.Lp_chr1_0G13244
- V3.Lp_chr2_0G15260
